# Novobiocin biosynthesis - Sphingobium phenoxybenzoativorans
KEGG pathway spph00401
Organism: Sphingobium phenoxybenzoativorans (Prokaryotes > Bacteria > Alphaproteobacteria > Sphingobium)
Projected from a reference pathway through KEGG orthologs, so not all of it need apply to this organism.
Only part of this genome's gene assignments is listed here.
Class: Metabolism > Biosynthesis of other secondary metabolites

[Reactions]
L-Tyrosine <=> 3-(4-Hydroxyphenyl)pyruvate. L-Tyrosine + 2-Oxoglutarate <=> 3-(4-Hydroxyphenyl)pyruvate + L-Glutamate (R00734, EC 2.6.1.1, 2.6.1.9). Catalysed by aspartate aminotransferase: KFK14_23590; histidinol-phosphate aminotransferase: KFK14_00400, KFK14_01150, KFK14_03130.
Prephenate => 3-(4-Hydroxyphenyl)pyruvate. Prephenate + NAD+ <=> 3-(4-Hydroxyphenyl)pyruvate + CO2 + NADH + H+ (R01728, EC 1.3.1.12). Catalysed by cyclohexadieny/prephenate dehydrogenase: KFK14_01145.
